Calvin cycle in Paracoccus haematequi

Class: Carbohydrate biosynthesis. Proteins placed by automatic annotation (unreviewed entries).

Member: fructose-bisphosphate aldolase (EC 4.1.2.13). Genes: fbaA (PARHAE_01531, A0A3S4DAX0), fda (PARHAE_03072, A0A3S4GSH4)
  beta-D-fructose 1,6-bisphosphate = D-glyceraldehyde 3-phosphate + dihydroxyacetone phosphate [RHEA:14729]
Other members. Genes: gatY (PARHAE_01630, A0A447ILS7)
